Organism: Ureibacillus manganicus DSM 26584. Proteins placed by automatic annotation (unreviewed entries).

Sub-pathway: heme O from protoheme
Step 1 of 1: heme o synthase (EC 2.5.1.141). Genes: ctaB (CD29_12820, A0A0A3HZK3), ctaB (CD29_00860, A0A0A3I6Y2), ctaB (CD29_02630, A0A0A3I9Z8)
  heme b + (2E,6E)-farnesyl diphosphate + H2O = Fe(II)-heme o + diphosphate [RHEA:28070]

Pathway: heme O biosynthesis (porphyrin-containing compound metabolism) in Ureibacillus manganicus DSM 26584.
